Target: Tchh
Organism: Mus musculus (translated from human by orthology)
Evidence: text mining, prediction, high-throughput screens or automatic expansion of pathway diagrams; not curated as such by hand
Identifier: A0A0B4J1F9

Text-mined or predicted regulation:
Transcription factors without a cited paper, each regulates transcription of Tchh: Foxa1, Stat1 [PAZAR, DoRothEA confidence D]; Pcgf2 [ReMap, DoRothEA confidence D]; Setdb1, Znf263 [ENCODE-proximal]